EMBL GEMs Ferrimonas balearica DSM 9799: Cysteine Metabolism
Organism: Ferrimonas balearica DSM 9799
12 reactions and 26 genes.
The model file names no subsystems; reactions are grouped by the subsystem or pathway that their identifiers have in BiGG, VMH, KEGG or MetaCyc, so a group may be only a fragment of its pathway.

- Cys-Gly + H2O → L-Cysteine + Glycine in the cytosol. Alanyl aminopeptidase (cys-gly) (EC 3.4.13.18), encoded by FBAL_RS04710 or pepN or FBAL_RS14160 or pepB or pepA.
- L-Cysteine → L-Alanine + Sulfur in the cytosol. Cysteine desulfurase, encoded by FBAL_RS14160.
- ATP + GTP + H2O + Sulfate → Adenosine 5'-phosphosulfate + GDP + Phosphate + Diphosphate in the cytosol. Sulfate adenyltransferase (EC 2.7.7.4), encoded by tuf or (WP_013344622.1 and cysN).
- Adenosine 5'-phosphosulfate + ATP → ADP + H+ + 3'-Phosphoadenylyl sulfate in the cytosol. Adenylyl-sulfate kinase (EC 2.7.1.25), encoded by cysC or WP_083771133.1.
- 3'-Phosphoadenylyl sulfate + Reduced thioredoxin → 2 H+ + Adenosine 3',5'-bisphosphate + Sulfite + Oxidized thioredoxin in the cytosol. Phosphoadenylyl-sulfate reductase (thioredoxin) (EC 1.8.4.8), encoded by FBAL_RS16310 or trxA or (FBAL_RS06090 and FBAL_RS16310) or (FBAL_RS08425 and FBAL_RS16310) or (FBAL_RS16310 and trxA).
- H2O + Adenosine 3',5'-bisphosphate → AMP + Phosphate in the cytosol. 3',5'-bisphosphate nucleotidase (EC 3.1.3.7), encoded by cysQ.
- 5 H+ + 3 Nicotinamide adenine dinucleotide phosphate - reduced + Sulfite → 3 H2O + Hydrogen sulfide + 3 Nicotinamide adenine dinucleotide phosphate in the cytosol. Sulfite reductase  NADPH2 (EC 1.8.1.2), encoded by mioC or (cysI and FBAL_RS16320).
- O-Acetyl-L-serine + Hydrogen sulfide → Acetate + L-Cysteine + H+ in the cytosol. Cysteine synthase (EC 2.5.1.65), encoded by FBAL_RS11330 or cysK.
- Glutaredoxin (reduced) + 3'-Phosphoadenylyl sulfate → Glutaredoxin (oxidized) + 2 H+ + Adenosine 3',5'-bisphosphate + Sulfite in the cytosol. Phosphoadenylyl-sulfate reductase (glutaredoxin) (EC 1.8.4.8), encoded by FBAL_RS08795 or FBAL_RS11600 or FBAL_RS16310 or (FBAL_RS02140 and FBAL_RS16310) or (FBAL_RS08795 and FBAL_RS16310) or (FBAL_RS11600 and FBAL_RS16310).
- Acetyl-CoA + L-Serine ⇌ O-Acetyl-L-serine + Coenzyme A in the cytosol. Serine O-acetyltransferase (EC 2.3.1.30), encoded by cysE or FBAL_RS11520.
- O-Acetyl-L-serine + Thiosulfate → Acetate + S-Sulfo-L-cysteine in the cytosol. O-acetyl-L-serine sulfhydrylase (EC 2.5.1.47), encoded by fliI.
- 2 Reduced glutathione + S-Sulfo-L-cysteine → L-Cysteine + Oxidized glutathione + H+ + Sulfite in the cytosol. S-sulfo-L-cysteine sulfite lyase, no gene assigned.